Organism: Paenimyroides tangerinum. Proteins placed by automatic annotation (unreviewed entries).

Sub-pathway: oxaloacetate from (S)-malate (quinone route)
Step 1 of 1: malate dehydrogenase (quinone) (EC 1.1.5.4). Genes: mqo (EG240_05610, A0A3P3W8K0)
  (S)-malate + a quinone = a quinol + oxaloacetate [RHEA:46012]

Sub-pathway: isocitrate from oxaloacetate
Step 1 of 2: citrate synthase (unknown stereospecificity) (EC 2.3.3.16); citrate (Si)-synthase (EC 2.3.3.1). Genes: EG240_07470 (A0A3P3W6N3)
  oxaloacetate + acetyl-CoA + H2O = citrate + CoA + H(+) [RHEA:16845]
Step 2 of 2: aconitate hydratase (EC 4.2.1.3). Genes: EG240_11995 (A0A3P3W9M3)
  citrate = D-threo-isocitrate [RHEA:10336]

Sub-pathway: succinate from succinyl-CoA (ligase route)
Step 1 of 1: succinate--CoA ligase (ADP-forming) (EC 6.2.1.5); succinate--CoA ligase (GDP-forming) (EC 6.2.1.4). Genes: sucD (EG240_13390, A0A3P3W0Q4), sucC (EG240_09780, A0A3P3W956)
  succinate + ATP + CoA = succinyl-CoA + ADP + phosphate [RHEA:17661]
  GTP + succinate + CoA = succinyl-CoA + GDP + phosphate [RHEA:22120]

Pathway: tricarboxylic acid cycle (carbohydrate metabolism) in Paenimyroides tangerinum.
